Mureine biosynthesis in Glaciibacter superstes SW19

Genome GCF_030866825.1 (Actinomycetota); 11 of 11 orthologous groups present.

- MurA, UDP-N-acetylglucosamine enolpyruvyl transferase (COG0766; EC 2.5.1.7): QU604_RS12805 (WP_308465015.1, 456 aa)
  phosphoenolpyruvate + UDP-N-acetyl-alpha-D-glucosamine = UDP-N-acetyl-3-O-(1-carboxyvinyl)-alpha-D-glucosamine + phosphate
- MurB, UDP-N-acetylmuramate dehydrogenase (COG0812; 1.3.1.98): QU604_RS18425 (WP_308468972.1, 403 aa)
  UDP-N-acetyl-alpha-D-muramate + NADP(+) = UDP-N-acetyl-3-O-(1-carboxyvinyl)-alpha-D-glucosamine + NADPH + H(+)
- MurC, UDP-N-acetylmuramate-alanine ligase (COG0773; EC 6.3.2.8): QU604_RS10015 (WP_308468659.1, 466 aa)
  UDP-N-acetyl-alpha-D-muramate + L-alanine + ATP = UDP-N-acetyl-alpha-D-muramoyl-L-alanine + ADP + phosphate + H(+)
- MurD, UDP-N-acetylmuramoylalanine-D-glutamate ligase (COG0771; EC 6.3.2.9): QU604_RS10000 (WP_308468656.1, 517 aa), QU604_RS11300 (WP_308464736.1, 424 aa)
  UDP-N-acetyl-alpha-D-muramoyl-L-alanine + D-glutamate + ATP = UDP-N-acetyl-alpha-D-muramoyl-L-alanyl-D-glutamate + ADP + phosphate + H(+)
- MurE, UDP-N-acetylmuramyl tripeptide synthase (COG0769; EC 6.3.2.13): QU604_RS09985 (WP_308468653.1, 514 aa)
  UDP-N-acetyl-alpha-D-muramoyl-L-alanyl-D-glutamate + meso-2,6-diaminopimelate + ATP = UDP-N-acetyl-alpha-D-muramoyl-L-alanyl-gamma-D-glutamyl-meso-2,6-diaminopimelate + ADP + phosphate + H(+)
- MurF, UDP-N-acetylmuramyl pentapeptide synthase (COG0770; EC 6.3.2.10): QU604_RS09990 (WP_308468654.1, 468 aa)
  UDP-N-acetyl-alpha-D-muramoyl-L-alanyl-gamma-D-glutamyl-L-lysine + D-alanyl-D-alanine + ATP = UDP-N-acetyl-alpha-D-muramoyl-L-alanyl-gamma-D-glutamyl-L-lysyl-D-alanyl-D-alanine + ADP + phosphate + H(+)
- Rfe, UDP-N-acetylmuramyl pentapeptide phosphotransferase/UDP-N-acetylglucosamine-1-phosphate transferase (COG0472; EC 2.7.8.13): QU604_RS07840 (WP_308468246.1, 406 aa), QU604_RS09995 (WP_308468655.1, 367 aa)
  UDP-N-acetyl-alpha-D-muramoyl-L-alanyl-gamma-D-glutamyl-L-lysyl-D-alanyl-D-alanine + di-trans,octa-cis-undecaprenyl phosphate = Mur2Ac(oyl-L-Ala-gamma-D-Glu-L-Lys-D-Ala-D-Ala)-di-trans,octa-cis-undecaprenyl diphosphate + UMP
- MurG, UDP-N-acetylglucosamine:LPS N-acetylglucosamine transferase (COG0707; EC 2.4.1.227): QU604_RS10010 (WP_308468658.1, 360 aa)
  Mur2Ac(oyl-L-Ala-gamma-D-Glu-L-Lys-D-Ala-D-Ala)-di-trans,octa-cis-undecaprenyl diphosphate + UDP-N-acetyl-alpha-D-glucosamine = beta-D-GlcNAc-(1->4)-Mur2Ac(oyl-L-Ala-gamma-D-Glu-L-Lys-D-Ala-D-Ala)-di-trans,octa-cis-undecaprenyl diphosphate + UDP + H(+)
- MurI, Glutamate racemase (COG0796; EC 5.1.1.3): QU604_RS14235 (WP_308465281.1, 279 aa)
  L-glutamate = D-glutamate
- DdlA, D-alanine-D-alanine ligase (COG1181; EC 6.3.2.4): QU604_RS12790 (WP_308465012.1, 366 aa), QU604_RS19640 (WP_308466283.1, 355 aa), QU604_RS22060 (WP_308466748.1, 325 aa)
  2 D-alanine + ATP = D-alanyl-D-alanine + ADP + phosphate + H(+)
- Alr, Alanine racemase (COG0787; EC 5.1.1.1): QU604_RS04240 (WP_308467548.1, 374 aa), QU604_RS11285 (WP_308464733.1, 258 aa), QU604_RS11290 (WP_308464734.1, 350 aa), QU604_RS13515 (WP_308465151.1, 384 aa)
  L-alanine = D-alanine
